Peptidoglycan biosynthesis in Candidatus Doolittlea endobia

Class: Cell wall biogenesis. Proteins placed by automatic annotation (unreviewed entries).

Member: D-alanine--D-alanine ligase (EC 6.3.2.4). Genes: ddlA (MHIR_DE00264, A0A143WS82)
  2 D-alanine + ATP = D-alanyl-D-alanine + ADP + phosphate + H(+) [RHEA:11224]
Member: UDP-N-acetylmuramate dehydrogenase (EC 1.3.1.98). Genes: murB (MHIR_DE00245, A0A143WSI7)
  UDP-N-acetyl-alpha-D-muramate + NADP(+) = UDP-N-acetyl-3-O-(1-carboxyvinyl)-alpha-D-glucosamine + NADPH + H(+) [RHEA:12248]
Member: UDP-N-acetylmuramoyl-L-alanine--D-glutamate ligase (EC 6.3.2.9). Genes: murD (MHIR_DE00118, A0A143WUC2)
  UDP-N-acetyl-alpha-D-muramoyl-L-alanine + D-glutamate + ATP = UDP-N-acetyl-alpha-D-muramoyl-L-alanyl-D-glutamate + ADP + phosphate + H(+) [RHEA:16429]
Member: UDP-N-acetylglucosamine 1-carboxyvinyltransferase (EC 2.5.1.7). Genes: murA (MHIR_DE00033, A0A143WS97)
  phosphoenolpyruvate + UDP-N-acetyl-alpha-D-glucosamine = UDP-N-acetyl-3-O-(1-carboxyvinyl)-alpha-D-glucosamine + phosphate [RHEA:18681]
Member: UDP-N-acetylmuramate--L-alanine ligase (EC 6.3.2.8). Genes: murC (MHIR_DE00121, A0A143WS85)
  UDP-N-acetyl-alpha-D-muramate + L-alanine + ATP = UDP-N-acetyl-alpha-D-muramoyl-L-alanine + ADP + phosphate + H(+) [RHEA:23372]
Member: UDP-N-acetylmuramoyl-L-alanyl-D-glutamate--2,6-diaminopimelate ligase (EC 6.3.2.13). Genes: murE (MHIR_DE00115, A0A143WRM0)
  UDP-N-acetyl-alpha-D-muramoyl-L-alanyl-D-glutamate + meso-2,6-diaminopimelate + ATP = UDP-N-acetyl-alpha-D-muramoyl-L-alanyl-gamma-D-glutamyl-meso-2,6-diaminopimelate + ADP + phosphate + H(+) [RHEA:23676]
Member: peptidoglycan glycosyltransferase (EC 2.4.99.28). Genes: mrdB (MHIR_DE00058, A0A143WRT4), mrcB (MHIR_DE00650, A0A143WSW9)
  [GlcNAc-(1->4)-Mur2Ac(oyl-L-Ala-gamma-D-Glu-L-Lys-D-Ala-D-Ala)](n)-di-trans,octa-cis-undecaprenyl diphosphate + beta-D-GlcNAc-(1->4)-Mur2Ac(oyl-L-Ala-gamma-D-Glu-L-Lys-D-Ala-D-Ala)-di-trans,octa-cis-undecaprenyl diphosphate = [GlcNAc-(1->4)-Mur2Ac(oyl-L-Ala-gamma-D-Glu-L-Lys-D-Ala-D-Ala)](n+1)-di-trans,octa-cis-undecaprenyl diphosphate + di-trans,octa-cis-undecaprenyl diphosphate + H(+) [RHEA:23708]
Member: UDP-N-acetylmuramoyl-tripeptide--D-alanyl-D-alanine ligase (EC 6.3.2.10). Genes: murF (MHIR_DE00116, A0A143WSF7)
  D-alanyl-D-alanine + UDP-N-acetyl-alpha-D-muramoyl-L-alanyl-gamma-D-glutamyl-meso-2,6-diaminopimelate + ATP = UDP-N-acetyl-alpha-D-muramoyl-L-alanyl-gamma-D-glutamyl-meso-2,6-diaminopimeloyl-D-alanyl-D-alanine + ADP + phosphate + H(+) [RHEA:28374]
Member: phospho-N-acetylmuramoyl-pentapeptide-transferase (EC 2.7.8.13). Genes: mraY (MHIR_DE00117, A0A143WRW0)
  UDP-N-acetyl-alpha-D-muramoyl-L-alanyl-gamma-D-glutamyl-meso-2,6-diaminopimeloyl-D-alanyl-D-alanine + di-trans,octa-cis-undecaprenyl phosphate = di-trans,octa-cis-undecaprenyl diphospho-N-acetyl-alpha-D-muramoyl-L-alanyl-D-glutamyl-meso-2,6-diaminopimeloyl-D-alanyl-D-alanine + UMP [RHEA:28386]
Member: undecaprenyldiphospho-muramoylpentapeptide beta-N-acetylglucosaminyltransferase (EC 2.4.1.227). Genes: murG (MHIR_DE00120, A0A143WRX7)
  di-trans,octa-cis-undecaprenyl diphospho-N-acetyl-alpha-D-muramoyl-L-alanyl-D-glutamyl-meso-2,6-diaminopimeloyl-D-alanyl-D-alanine + UDP-N-acetyl-alpha-D-glucosamine = di-trans,octa-cis-undecaprenyl diphospho-[N-acetyl-alpha-D-glucosaminyl-(1->4)]-N-acetyl-alpha-D-muramoyl-L-alanyl-D-glutamyl-meso-2,6-diaminopimeloyl-D-alanyl-D-alanine + UDP + H(+) [RHEA:31227]
Other members. Genes: spoVD (MHIR_DE00059, A0A143WS44), ybiS (MHIR_DE00658, A0A143WTI2), murJ (MHIR_DE00204, A0A143WUI5)
